# Homologous recombination - Terribacillus sp. DMT04
KEGG pathway taid03440
Organism: Terribacillus sp. DMT04 (Prokaryotes > Bacteria > Bacilli > Terribacillus)
Derived from the reference map by orthology, which does not show that the pathway is active here.
Class: Genetic Information Processing > Replication and repair

Homologous recombination (HR) is essential for the accurate repair of DNA double-strand breaks (DSBs), potentially lethal lesions. HR takes place in the late S-G2 phase of the cell cycle and involves the generation of a single-stranded region of DNA, followed by strand invasion, formation of a Holliday junction, DNA synthesis using the intact strand as a template, branch migration and resolution. It is investigated that RecA/Rad51 family proteins play a central role. The breast cancer susceptibility protein Brca2 and the RecQ helicase BLM (Bloom syndrome mutated) are tumor suppressors that maintain genome integrity, at least in part, through HR.

## Genes
recJ (KS242_10880): single-stranded-DNA-specific exonuclease RecJ [K07462; EC 3.1.-.-]
ssb (KS242_17315): single-stranded DNA-binding protein [K03111]
ssb (KS242_17925): single-stranded DNA-binding protein [K03111]
recF (KS242_00020): DNA replication/repair protein RecF [K03629]
recO (KS242_10495): DNA repair protein RecO [K03584]
recR (KS242_00270): recombination mediator RecR [K06187]
recA (KS242_08345): recombinase RecA [K03553]
polA (KS242_11700): DNA polymerase I [K02335; EC 2.7.7.7]
ruvA (KS242_10940): Holliday junction branch migration protein RuvA [K03550]
ruvB (KS242_10935): Holliday junction branch migration DNA helicase RuvB [K03551; EC 5.6.2.4]
recG (KS242_07810): ATP-dependent DNA helicase RecG [K03655; EC 5.6.2.4]
KS242_10810: ATP-dependent RecD-like DNA helicase [K03581; EC 3.1.11.5]
dnaE (KS242_11770): DNA polymerase III subunit alpha [K02337; EC 2.7.7.7]
KS242_08170: PolC-type DNA polymerase III [K03763; EC 2.7.7.7]
dnaN (KS242_00010): DNA polymerase III subunit beta [K02338; EC 2.7.7.7]
dnaN (KS242_17700): DNA polymerase III subunit beta [K02338; EC 2.7.7.7]
dnaX (KS242_00260): DNA polymerase III subunit gamma/tau [K02343; EC 2.7.7.7]
holA (KS242_10635): DNA polymerase III subunit delta [K02340; EC 2.7.7.7]
holB (KS242_00355): DNA polymerase III subunit delta' [K02341; EC 2.7.7.7]
KS242_04655: 3'-5' exoribonuclease [K02342; EC 2.7.7.7]
priA (KS242_07740): primosomal protein N' [K04066; EC 5.6.2.4]
